UMP biosynthesis via de novo pathway in Flavobacterium album

Class: Pyrimidine metabolism. Proteins placed by automatic annotation (unreviewed entries).

Sub-pathway: (S)-dihydroorotate from bicarbonate
Step 1 of 3: carbamoyl-phosphate synthase (glutamine-hydrolyzing) (EC 6.3.5.5); glutaminase (EC 3.5.1.2). Genes: carA (HYN59_01070, A0A2S1QTY5)
  hydrogencarbonate + L-glutamine + 2 ATP + H2O = carbamoyl phosphate + L-glutamate + 2 ADP + phosphate + 2 H(+) [RHEA:18633]
  L-glutamine + H2O = L-glutamate + NH4(+) [RHEA:15889]
Step 2 of 3: aspartate carbamoyltransferase (EC 2.1.3.2). Genes: pyrB (HYN59_13760, A0A2S1R0M5)
  carbamoyl phosphate + L-aspartate = N-carbamoyl-L-aspartate + phosphate + H(+) [RHEA:20013]

Sub-pathway: orotate from (S)-dihydroorotate (quinone route)
Step 1 of 1: dihydroorotate dehydrogenase (quinone) (EC 1.3.5.2). Genes: pyrD (HYN59_13805, A0A2S1R0C8)
  (S)-dihydroorotate + a quinone = orotate + a quinol [RHEA:30187]

Sub-pathway: UMP from orotate
Step 1 of 2: orotate phosphoribosyltransferase (EC 2.4.2.10). Genes: pyrE (HYN59_16960, A0A2S1R2D9)
  orotidine 5'-phosphate + diphosphate = orotate + 5-phospho-alpha-D-ribose 1-diphosphate [RHEA:10380]
Step 2 of 2: orotidine-5'-phosphate decarboxylase (EC 4.1.1.23). Genes: pyrF (HYN59_16740, A0A2S1R217)
  orotidine 5'-phosphate + H(+) = UMP + CO2 [RHEA:11596]
